Organism: Oryza sativa aus subgroup

Inferred computationally, by protein orthology, from the curated rice pathway; names of forms and residue numbers follow that pathway's proteins.

Steps:

1. pantoyl lactone+beta-alanine->pantothenate
Equation: pantoyl lactone + b-Ala → PanK
Location: cytosol
Catalysed by: Homologues of pantoate--beta-alanine ligase (LOC_OS03G63490.1), pantoate-beta-alanine ligase activity (EC 6.3.2.1)
Where:
  pantoyl lactone = (R)-pantolactone
  b-Ala = beta-alanine zwitterion
  PanK = (R)-pantothenate
  Homologues of pantoate--beta-alanine ligase (LOC_OS03G63490.1) = any of Os03t0851800-01, Os03t0851800-02
Leads on, in another pathway, to: Pantothenate kinase

Participating genes (2): Os03t0851800-01, Os03t0851800-02

Pathway: Pantothenate biosynthesis III
Plant Reactome R-OKA-1119568; GO: pantothenate biosynthetic process (GO:0015940)

Parent pathway: Cofactor biosyntheses